MapMan bin: Cell wall organisation > pectin > modification and degradation > pectin acetylesterase
Species: Medicago truncatula
Database: MapMan bin assignment (PLAZA 5.0)
Identifier: 21.3.5.4
Parent bin: Cell wall organisation > pectin > modification and degradation

Genes assigned to this bin (11):
Medtr7g111280, Medtr1g085070, Medtr1g101000, Medtr8g072010, Medtr7g060760, Medtr7g110900, Medtr1g085620, Medtr1g101020, Medtr4g124320, Medtr8g072000, Medtr5g042650
